MapMan bin: Carbohydrate metabolism > oxidative pentose phosphate pathway > non-oxidative phase > transketolase
Species: Acer truncatum
Database: MapMan bin assignment (PLAZA 5.0)
Identifier: 3.9.2.3
Parent bin: Carbohydrate metabolism > oxidative pentose phosphate pathway > non-oxidative phase

Genes assigned to this bin (2):
- Atru.chr12.808
- Atru.chr5.289
